Organism: Rheinheimera tangshanensis. Proteins placed by automatic annotation (unreviewed entries).

Member: acyl phosphate:glycerol-3-phosphate acyltransferase (EC 2.3.1.275). Genes: plsY (FU839_07940, A0A5C8LY11)
  an acyl phosphate + sn-glycerol 3-phosphate = a 1-acyl-sn-glycero-3-phosphate + phosphate [RHEA:34075]
Member: phosphate acyltransferase (EC 2.3.1.274). Genes: plsX (FU839_10445, A0A5C8LU91)
  a fatty acyl-[ACP] + phosphate = an acyl phosphate + holo-[ACP] [RHEA:42292]

Pathway: phospholipid metabolism (lipid metabolism) in Rheinheimera tangshanensis.
